Hyaluronan biosynthesis in Carlito syrichta

Class: Glycan biosynthesis. Proteins placed by automatic annotation (unreviewed entries).

Member: hyaluronan synthase (EC 2.4.1.212). Genes: HAS2 (A0A1U7TEG7)
  [hyaluronan](n) + UDP-N-acetyl-alpha-D-glucosamine = N-acetyl-beta-D-glucosaminyl-(1->4)-[hyaluronan](n) + UDP + H(+) [RHEA:20465]
  N-acetyl-beta-D-glucosaminyl-(1->4)-[hyaluronan](n) + UDP-alpha-D-glucuronate = [hyaluronan](n+1) + UDP + H(+) [RHEA:12528]
